One subsystem of 2029117.3 (emmamglass/ProbioticsAndWomensHealth), a genome-scale metabolic model of Vandammella animalimorsus: 13 reactions and 5 genes.
The model file names no subsystems; reactions are grouped by the subsystem or pathway that their identifiers have in BiGG, VMH, KEGG or MetaCyc, so a group may be only a fragment of its pathway.
Identifiers like rta:Rta_03090 are KEGG genes, often of other species, which seem to stand in for this genome's matching genes.

1. 4-carboxymethylenebut-2-en-4-olide lactonohydrolase, EC 3.1.1.45
   trans-4-Carboxymethylenebut-2-en-4-olide + H2O <-> Maleylacetate + H+  (cytosol)
   Genes: rta:Rta_03090 or bbh:BN112_0518 or xba:C7S18_18470

2. 4-Carboxymethylenebut-2-en-4-olide lactonohydrolase, EC 3.1.1.45
   4-Carboxymethylenebut-2-en-4-olide + H2O <-> H+ + Maleylacetate  (cytosol)
   Genes: rta:Rta_03090 or bbh:BN112_0518 or xba:C7S18_18470

3. rxn06904, EC 1.3.1.32
   2-Chloromaleylacetate + NADH <-> NAD + Cl- + Maleylacetate  (cytosol)
   Genes: vap:Vapar_6132

4. 2,4-dichloro-3-oxoadipate:NADP+ oxidoreductase, EC 1.3.1.32
   2 NADPH + H+ + 2,3,5-Trichloromaleylacetate <-> 2,4-Dichloro-3-oxoadipate + 2 NADP + Cl-  (cytosol)
   Genes: vap:Vapar_6132

5. 2,4-dichloro-3-oxoadipate:NAD+ oxidoreductase, EC 1.3.1.32
   2 NADH + H+ + 2,3,5-Trichloromaleylacetate <-> 2,4-Dichloro-3-oxoadipate + 2 NAD + Cl-  (cytosol)
   Genes: vap:Vapar_6132

6. 3-oxoadipate:NAD(P)+ oxidoreductase, EC 1.3.1.32
   2 NADH + H+ + 2,5-Dichloro-4-oxohex-2-enedioate <-> 2-Chloro-3-oxoadipate + 2 NAD + Cl-  (cytosol)
   Genes: vap:Vapar_6132

7. LINB2-RXN, EC 3.8.1.5
   2,4,5-Trichloro-2,5-cyclohexadiene-1-ol + H2O <-> 2,5-Dichloro-2,5-cyclohexadiene-1,4-diol + H+ + Cl-  (cytosol)
   Genes: dia:Dtpsy_1592

8. 1,3,4,6-Tetrachloro-1,4-cyclohexadiene chlorohydrolase, EC 3.8.1.5
   1,3,4,6-Tetrachloro-1,4-cyclohexadiene + H2O <-> H+ + Cl- + 2,4,5-Trichloro-2,5-cyclohexadiene-1-ol  (cytosol)
   Genes: dia:Dtpsy_1592

9. beta-hexachlorocyclohexane halidohydrolase, EC 3.8.1.5
   beta-BHC + H2O <-> beta-2,3,4,5,6-Pentachlorocyclohexanol + H+ + Cl-  (cytosol)
   Genes: dia:Dtpsy_1592

10. beta-2,3,4,5,6-Pentachlorocyclohexanol halidohydrolase, EC 3.8.1.5
   H2O + beta-2,3,4,5,6-Pentachlorocyclohexanol <-> beta-2,3,5,6-Tetrachloro-1,4-cyclohexanediol + H+ + Cl-  (cytosol)
   Genes: dia:Dtpsy_1592

11. 4-carboxymethylenebut-2-en-4-olide lactonohydrolase, EC 3.1.1.45
   2,5-Dichloro-carboxymethylenebut-2-en-4-olide + H2O -> 2,5-Dichloro-4-oxohex-2-enedioate + H+  (cytosol)
   Genes: rta:Rta_03090 or bbh:BN112_0518 or xba:C7S18_18470

12. 2,3,5-trichlorodienelactone lactonohydrolase, EC 3.1.1.45
   2,3,5-Trichlorodienelactone + H2O -> 2,3,5-Trichloromaleylacetate + H+  (cytosol)
   Genes: rta:Rta_03090 or bbh:BN112_0518 or xba:C7S18_18470

13. Protoanemonin lactonohydrolase, EC 3.1.1.45
   Protoanemonin + H2O <-> cis-Acetylacrylate + H+  (cytosol)
   Genes: rta:Rta_03090 or bbh:BN112_0518 or xba:C7S18_18470

Genes: rta:Rta_03090, bbh:BN112_0518, xba:C7S18_18470, vap:Vapar_6132, dia:Dtpsy_1592

Subsystem: Chlorocyclohexane and chlorobenzene degradation